MapMan bin: Protein homeostasis > ubiquitin-proteasome system > ubiquitin-fold protein conjugation > MUB conjugation > E2 MUB ubiquitin-conjugating enzyme
Species: Solanum tuberosum
Database: MapMan bin assignment (Mercator4 v7, UniTato)
Identifier: 19.2.2.5.2
Parent bin: Protein homeostasis > ubiquitin-proteasome system > ubiquitin-fold protein conjugation > MUB conjugation

Genes assigned to this bin (12):
Soltu.DM.01G034610, Soltu.DM.02G023530, Soltu.DM.03G003550, Soltu.DM.03G022950, Soltu.DM.05G019840, Soltu.DM.06G002740, Soltu.DM.06G032900, Soltu.DM.07G027910, Soltu.DM.08G004620, Soltu.DM.08G028680, Soltu.DM.10G005730, Soltu.DM.12G008280
